Protein biosynthesis > organelle machinery > mitochondrial ribosome > mitochondrial ribosome-associated proteins
Brassica rapa, MapMan bin assignment (PLAZA 5.0)

Identifier: 17.7.1.3
Parent bin: Protein biosynthesis > organelle machinery > mitochondrial ribosome
Child terms with annotated genes: Protein biosynthesis > organelle machinery > mitochondrial ribosome > mitochondrial ribosome-associated proteins > regulatory protein (PPR336) (2); Protein biosynthesis > organelle machinery > mitochondrial ribosome > mitochondrial ribosome-associated proteins > ribosome biogenesis GTPase (SIN2) (1)

Protein biosynthesis > organelle machinery > mitochondrial ribosome > mitochondrial ribosome-associated proteins > regulatory protein (PPR336) (2):
- BraA06t24020Z
- BraA01t03207Z

Protein biosynthesis > organelle machinery > mitochondrial ribosome > mitochondrial ribosome-associated proteins > ribosome biogenesis GTPase (SIN2) (1):
BraA05t19234Z
